Organism: Alicycliphilus denitrificans K601, genome GCF_000204645.1 (Betaproteobacteria); 33 of 33 orthologous groups of one pathway present.

- RplA, Ribosomal protein L1 (COG0081): ALIDE2_RS02035 (WP_013517362.1, 231 aa)
- RplB, Ribosomal protein L2 (COG0090): ALIDE2_RS01775 (WP_013517323.1, 274 aa)
- RplC, Ribosomal protein L3 (COG0087): ALIDE2_RS01760 (WP_013517321.1, 224 aa)
- RplD, Ribosomal protein L4 (COG0088): ALIDE2_RS01765 (WP_013517322.1, 206 aa)
- RplE, Ribosomal protein L5 (COG0094): ALIDE2_RS21640 (WP_013723137.1, 179 aa)
- RplF, Ribosomal protein L6P/L9E (COG0097): ALIDE2_RS21625 (WP_013520741.1, 177 aa)
- RplI, Ribosomal protein L9 (COG0359): ALIDE2_RS06615 (WP_013519926.1, 150 aa)
- RplJ, Ribosomal protein L10 (COG0244): ALIDE2_RS02040 (WP_013517363.1, 168 aa)
- RplK, Ribosomal protein L11 (COG0080): ALIDE2_RS02030 (WP_013517361.1, 143 aa)
- RplL, Ribosomal protein L7/L12 (COG0222): ALIDE2_RS02045 (WP_013517364.1, 126 aa)
- RplM, Ribosomal protein L13 (COG0102): ALIDE2_RS03300 (WP_041700593.1, 142 aa)
- RplN, Ribosomal protein L14 (COG0093): ALIDE2_RS21650 (WP_013520745.1, 122 aa)
- RplO, Ribosomal protein L15 (COG0200): ALIDE2_RS21605 (WP_013520737.1, 143 aa)
- RplP, Ribosomal protein L16/L10AE (COG0197): ALIDE2_RS01795 (WP_013517326.1, 138 aa)
- RplQ, Ribosomal protein L17 (COG0203): ALIDE2_RS21570 (WP_013723136.1, 129 aa)
- RplR, Ribosomal protein L18 (COG0256): ALIDE2_RS21620 (WP_013520740.1, 121 aa)
- RplS, Ribosomal protein L19 (COG0335): ALIDE2_RS18265 (WP_013518086.1, 128 aa)
- RplT, Ribosomal protein L20 (COG0292): ALIDE2_RS14045 (WP_005795139.1, 119 aa)
- RplU, Ribosomal protein L21 (COG0261): ALIDE2_RS04435 (WP_011804285.1, 103 aa)
- RplV, Ribosomal protein L22 (COG0091): ALIDE2_RS01785 (WP_013517324.1, 110 aa)
- RplW, Ribosomal protein L23 (COG0089): ALIDE2_RS01770 (WP_011803744.1, 104 aa)
- RplX, Ribosomal protein L24 (COG0198): ALIDE2_RS21645 (WP_013520744.1, 106 aa)
- RplY, Ribosomal protein L25 (general stress protein Ctc) (COG1825): ALIDE2_RS04710 (WP_013517868.1, 208 aa)
- RpmA, Ribosomal protein L27 (COG0211): ALIDE2_RS04440 (WP_011804286.1, 85 aa)
- RpmB, Ribosomal protein L28 (COG0227): ALIDE2_RS18390 (WP_003058229.1, 77 aa)
- RpmC, Ribosomal protein L29 (COG0255): ALIDE2_RS01800 (WP_013517327.1, 65 aa)
- RpmD, Ribosomal protein L30/L7E (COG1841): ALIDE2_RS21610 (WP_013520738.1, 60 aa)
- RpmE, Ribosomal protein L31 (COG0254): ALIDE2_RS13250 (WP_013519305.1, 84 aa)
- RpmF, Ribosomal protein L32 (COG0333): ALIDE2_RS06280 (WP_013519991.1, 60 aa)
- RpmG, Ribosomal protein L33 (COG0267): ALIDE2_RS18395 (WP_013518066.1, 56 aa)
- RpmH, Ribosomal protein L34 (COG0230): ALIDE2_RS23545 (WP_005798102.1, 44 aa)
- RpmI, Ribosomal protein L35 (COG0291): ALIDE2_RS14050 (WP_013519334.1, 67 aa)
- RpmJ, Ribosomal protein L36 (COG0257): ALIDE2_RS21595 (WP_003050535.1, 37 aa)

Pathway or system: Ribosome 50S subunit.
